Organism: Altericroceibacterium spongiae. Proteins placed by automatic annotation (unreviewed entries).

Sub-pathway: L-valine from pyruvate
Step 1 of 4: acetolactate synthase (EC 2.2.1.6). Genes: ilvB (D6851_14705, A0A420ECI3), ilvN (D6851_14710, A0A420ECM2)
  2 pyruvate + H(+) = (2S)-2-acetolactate + CO2 [RHEA:25249]
Step 2 of 4: ketol-acid reductoisomerase (NADP(+)) (EC 1.1.1.86); ketol-acid reductoisomerase [NAD(P)(+)] (EC 1.1.1.383). Genes: ilvC (D6851_14715, A0A420ECH2)
  (2R)-2,3-dihydroxy-3-methylbutanoate + NADP(+) = (2S)-2-acetolactate + NADPH + H(+) [RHEA:22068]
  (2R,3R)-2,3-dihydroxy-3-methylpentanoate + NADP(+) = (S)-2-ethyl-2-hydroxy-3-oxobutanoate + NADPH + H(+) [RHEA:13493]
Step 3 of 4: dihydroxy-acid dehydratase (EC 4.2.1.9). Genes: ilvD (D6851_12685, A0A420EF28)
  (2R)-2,3-dihydroxy-3-methylbutanoate = 3-methyl-2-oxobutanoate + H2O [RHEA:24809]
  (2R,3R)-2,3-dihydroxy-3-methylpentanoate = (S)-3-methyl-2-oxopentanoate + H2O [RHEA:27694]
Step 4 of 4: branched-chain-amino-acid transaminase (EC 2.6.1.42). Genes: D6851_07525 (A0A420EMN0)
  L-isoleucine + 2-oxoglutarate = (S)-3-methyl-2-oxopentanoate + L-glutamate [RHEA:24801]
  L-leucine + 2-oxoglutarate = 4-methyl-2-oxopentanoate + L-glutamate [RHEA:18321]
  L-valine + 2-oxoglutarate = 3-methyl-2-oxobutanoate + L-glutamate [RHEA:24813]

Pathway: L-valine biosynthesis (amino-acid biosynthesis) in Altericroceibacterium spongiae.
